PIP1;5
Organism: Arabidopsis thaliana

Ligands in cell-cell communication lists:
- POM1: listed by PlantPhoneDB; from STRING